Organism: Gimesia maris CA11, genome GCF_007747015.1 (Planctomycetota); 9 of 16 orthologous groups of one pathway present.

- RsmA, 16S rRNA A1518 and A1519 N6-dimethyltransferase RsmA/KsgA/DIM1 (COG0030; EC 2.1.1.182): CA11_RS27480 (WP_002645422.1, 306 aa)
  adenosine(1518)/adenosine(1519) in 16S rRNA + 4 S-adenosyl-L-methionine = N(6)-dimethyladenosine(1518)/N(6)-dimethyladenosine(1519) in 16S rRNA + 4 S-adenosyl-L-homocysteine + 4 H(+)
- RsmB, 16S rRNA C967 or C1407 C5-methylase, RsmB/RsmF family (COG0144; EC 2.1.1.176): CA11_RS18860 (WP_154900198.1, 188 aa), CA11_RS20360 (WP_197998107.1, 477 aa)
  cytidine(967) in 16S rRNA + S-adenosyl-L-methionine = 5-methylcytidine(967) in 16S rRNA + S-adenosyl-L-homocysteine + H(+)
- RsmC, 16S rRNA G1207 or 23S rRNA G1835 methylase RsmC/RlmG (COG2813; EC 2.1.1.172;EC 2.1.1.174): CA11_RS10330 (WP_154898381.1, 364 aa), CA11_RS27280 (WP_154901486.1, 191 aa)
  guanosine(1207) in 16S rRNA + S-adenosyl-L-methionine = N(2)-methylguanosine(1207) in 16S rRNA + S-adenosyl-L-homocysteine + H(+); guanosine(1835) in 23S rRNA + S-adenosyl-L-methionine = N(2)-methylguanosine(1835) in 23S rRNA + S-adenosyl-L-homocysteine + H(+)
- RsmD, 16S rRNA G966 N2-methylase RsmD (COG0742; EC 2.1.1.171): CA11_RS02935 (WP_002648230.1, 201 aa)
  guanosine(966) in 16S rRNA + S-adenosyl-L-methionine = N(2)-methylguanosine(966) in 16S rRNA + S-adenosyl-L-homocysteine + H(+)
- RsmE, 16S rRNA U1498 N3-methylase RsmE (COG1385; EC 2.1.1.193): CA11_RS01915 (WP_154897334.1, 242 aa)
  uridine(1498) in 16S rRNA + S-adenosyl-L-methionine = N(3)-methyluridine(1498) in 16S rRNA + S-adenosyl-L-homocysteine + H(+)
- RmsH, 16S rRNA C1402 N4-methylase RsmH (COG0275; EC 2.1.1.199): CA11_RS10020 (WP_154898349.1, 306 aa)
  cytidine(1402) in 16S rRNA + S-adenosyl-L-methionine = N(4)-methylcytidine(1402) in 16S rRNA + S-adenosyl-L-homocysteine + H(+)
- RsuA, 16S rRNA U516 or 23S rRNA U2605 pseudouridylate synthase RsuA (COG1187; EC 5.4.99.19): CA11_RS17115 (WP_002645626.1, 352 aa)
  uridine(516) in 16S rRNA = pseudouridine(516) in 16S rRNA
- YbeY, 16S rRNA maturation RNase YbeY (COG0319): CA11_RS11175 (WP_002647927.1, 165 aa)
- Tsr3, rRNA processing protein Tsr3, pseudoU aminocarboxypropyltransferase (COG2042; EC 2.5.1.-): CA11_RS27295 (WP_002645460.1, 152 aa)
Not found in this genome: RsmG (COG0357), RsmI (COG0313), RimM (COG0806), IMP4 (COG2136), Nop10 (COG2260), GAR1 (COG3277), RlmE (COG0293)

Pathway or system: 16S rRNA modification.
